A KEGG organism pathway
Organism: Luteimonas chenhongjianii (Prokaryotes > Bacteria > other Gammaproteobacteria > Luteimonas)
Genes are placed on KEGG's reference pathway by orthology. The organism may not use every step.

## Reaction sequence 1
1. D-Glucose 1-phosphate => dTDP-glucose. dTTP + D-Glucose 1-phosphate <=> Diphosphate + dTDP-glucose (R02328, EC 2.7.7.24). Catalysed by glucose-1-phosphate thymidylyltransferase: rfbA (CNR27_14710).
2. dTDP-glucose => dTDP-4-oxo-6-deoxy-D-glucose. dTDP-glucose <=> dTDP-4-oxo-6-deoxy-D-glucose + H2O (R06513, EC 4.2.1.46). Catalysed by dTDP-glucose 4,6-dehydratase: rfbB (CNR27_14715).
3. dTDP-4-oxo-6-deoxy-D-glucose <=> dTDP-4-dehydro-beta-L-rhamnose (R06514, EC 5.1.3.13). Catalysed by dTDP-4-dehydrorhamnose 3,5-epimerase: rfbC (CNR27_14705).
4. dTDP-4-dehydro-beta-L-rhamnose => dTDP-L-rhamnose. dTDP-L-rhamnose + NADP+ <=> dTDP-4-dehydro-beta-L-rhamnose + NADPH + H+ (R02777, EC 1.1.1.133). Catalysed by dTDP-4-dehydrorhamnose reductase: rfbD (CNR27_14700).

## Further reactions
D-Glucose 1-phosphate <=> D-Glucose 6-phosphate (R08639, EC 5.4.2.2). Catalysed by phosphomannomutase / phosphoglucomutase: CNR27_02850, CNR27_14690.
1D-myo-Inositol 3-phosphate => myo-Inositol. 1D-myo-Inositol 3-phosphate + H2O <=> myo-Inositol + Orthophosphate (R01187, EC 3.1.3.25). Catalysed by myo-inositol-1(or 4)-monophosphatase: CNR27_06530.
D-Glucose => D-Glucose 6-phosphate. ATP + D-Glucose <=> ADP + D-Glucose 6-phosphate (R00299, EC 2.7.1.2). Catalysed by glucokinase: glk (CNR27_10065).

## Compounds on the reference map, across all species
D-Glucose; D-Glucose 6-phosphate; D-Glucose 1-phosphate; myo-Inositol; Streptomycin; dTDP-4-dehydro-beta-L-rhamnose; 2,4,6/3,5-Pentahydroxycyclohexanone; dTDP-glucose; Streptidine 6-phosphate; Streptomycin 6-phosphate; 1-Amino-1-deoxy-scyllo-inositol; Dihydrostreptomycin 6-phosphate; 1-Amino-1-deoxy-scyllo-inositol 4-phosphate; 1-Guanidino-1-deoxy-scyllo-inositol 4-phosphate; 1D-1-Guanidino-3-amino-1,3-dideoxy-scyllo-inositol; dTDP-L-rhamnose; dTDP-L-dihydrostreptose; 1D-myo-Inositol 3-phosphate; 1-Guanidino-1-deoxy-scyllo-inositol; 1D-1-Guanidino-1-deoxy-3-dehydro-scyllo-inositol; O-(1->4)-alpha-L-Dihydrostreptosyl-streptidine 6-phosphate; NDP-N-methyl-L-glucosamine; N1-Amidinostreptamine 6-phosphate; dTDP-4-oxo-6-deoxy-D-glucose

The pathway described above: Streptomycin biosynthesis - Luteimonas chenhongjianii
KEGG pathway lum00521
Class: Metabolism > Biosynthesis of other secondary metabolites

Streptomycin is an aminocyclitol-aminoglycoside antibiotic produced by Streptomyces griseus. Streptomycin consists of aminocyclitol (streptidine), 6-deoxyhexose (streptose), and N-methyl-L-glucosamine moieties, which are formed by independent biosynthetic pathways. All of the moieties are derived from D-glucose. The streptidine moiety is synthesized via myo-inositol, which is then oxidized at C-1 and transaminated to give scyllo-inosamine. After phosphorylation, the compound is transamidinated by arginine. The same procedure is repeated at the C-3 position. The streptose moiety is made from D-glucose via a dTDP-glucose pathway. The exact biosynthetic route for the N-methyl-L-glucosamine moiety is unknown, though the biosynthetic gene cluster have been proposed.

## Modules complete in this genome
dTDP-L-Rha biosynthesis, Glc-1P => dTDP-L-Rha (M00793)

## Drugs
Streptomycin (INN)

## Related pathways
Polyketide sugar unit biosynthesis
